Target: Numbl
Organism: Mus musculus (translated from human by orthology)
Identifier: O08919
Protein name: Numb-like protein

Regulation collected from pathway and interaction resources:
Egfr (Epidermal growth factor receptor) acts on Numbl [DOMINO, PhosphoPoint, SPIKE; PMID 16273093]
Phosphorylation at Ser305 by Camk4 [PhosphoSite]; Camk1 [PhosphoSite]
Binding partners, no direction known: App [Cui2007, HPRD, NetPath, SPIKE, Wang; PMID 12011466]; Atxn1 [HPRD, SPIKE; PMID 16713569]; Eps15 [HPRD, LMPID, SPIKE; PMID 9303539, 16713569]; Rbfox1 [Lit-BM-17, SPIKE; PMID 16713569]; Tab2 [HINT, HPRD, InnateDB, Lit-BM-17; PMID 18299187, 21988832]; Ywhag [HINT, HPRD; PMID 15324660, 33961781, 35271311, 36931259]